A KEGG organism pathway
Organism: Battus philenor (pipe-vine swallowtail) (Eukaryotes > Animals > Insects > Lepidoptera)
Derived from the reference map by orthology, which does not show that the pathway is active here.

## Interactions and regulation (reference wiring, genes placed by orthology)
137919104 [GNBP3] group (137919104 [GNBP3], 137919105 [GNBP3], 137919205 [GNBP3], 137919231 [GNBP3], 137919535 [GNBP3], 137919537 [GNBP3]) activates 137926118 [MODSP] group (137926118 [MODSP], 137926122 [MODSP], 137926399 [MODSP], 137927264 [MODSP]).
PGRP-S1/PGRP-S2/137924031 [PGRP] activates 137926118 [MODSP] group.
PGRP-S1/PGRP-S2/137924031 [PGRP] binds BGRP2.
BGRP2 activates 137926118 [MODSP] group.
spz5/SPZ1 activates 18w group (18w, Toll-6, Tollo, 137918442 [TL], 137918443 [TL], 137918446 [TL], 137918447 [TL], 137925758 [TL], 137931792 [TL]).
18w group activates Myd88.
137931547 [IRAK4] binds Myd88 and pll.
pll activates cact by phosphorylation.
cact binds Dorsal/137932802 [REL].
slmb activates cact by ubiquitination.
Dorsal/137932802 [REL] activates 137925909 [CEC]/137926085 [CEC].
Duox activates Hydrogen peroxide.
Mekk1 activates lic by phosphorylation.
lic activates P38mapk by phosphorylation.
P38mapk activates Atf-2 by phosphorylation.
137933198 [PGRP-LC] activates imd.
imd activates Tak1.
Tak1 activates hep by phosphorylation.
Tak1 binds Tab2.
hep activates bsk by phosphorylation.
eff binds Uev1A and Diap2.
Uev1A binds Ubc13.
Diap2 binds Ubc13.
Diap2 binds imd and Dredd (ubiquitination).
Dredd activates imd.
Dredd binds Fadd.
Fadd binds imd.
IKKbeta activates 137927606 [NFKB1]/137931894 [NFKB1] by phosphorylation.
casp inhibits 137927606 [NFKB1]/137931894 [NFKB1].
137927606 [NFKB1]/137931894 [NFKB1] activates 137923923 [PGRP-LB]/137923996 [PGRP-LB]/137924003 [PGRP-LB] and 137925909 [CEC]/137926085 [CEC].

## Genes
137919104: beta-1,3-glucan-binding protein 1-like [K20692]
137919105: beta-1,3-glucan-binding protein-like [K20692]
137919205: beta-1,3-glucan-binding protein-like [K20692]
137919231: beta-1,3-glucan-binding protein-like [K20692]
137919535: beta-1,3-glucan-binding protein-like [K20692]
137919537: beta-1,3-glucan-binding protein 1-like [K20692]
BGRP2 (137919199): beta-1,3-glucan-binding protein-like [K20697]
137924031: peptidoglycan-recognition protein LB-like [K01446]
PGRP-S1 (137931516): peptidoglycan recognition protein-like [K01446]
PGRP-S2 (137931716): peptidoglycan recognition protein-like [K01446]
137926118: modular serine protease-like [K20674; EC 3.4.21.-]
137926122: modular serine protease-like [K20674; EC 3.4.21.-]
137926399: modular serine protease-like [K20674; EC 3.4.21.-]
137927264: modular serine protease-like [K20674; EC 3.4.21.-]
137933287: serine protease persephone-like isoform X1 [K20671; EC 3.4.21.-]
137933458: serine protease persephone-like [K20671; EC 3.4.21.-]
spz5 (137931007): protein spaetzle 5-like [K20694]
SPZ1 (137931734): neurotrophin 1-like [K20694]
137918442: toll-like receptor 6 [K18809]
137918443: toll-like receptor 6 [K18809]
18w (137918445): toll-like receptor 7 [K18809]
137918446: toll-like receptor 7 [K18809]
137918447: toll-like receptor 7 [K18809]
137925758: protein toll-like [K18809]
137931792: protein toll-like [K18809]
Toll-6 (137933681): (RefSeq) toll-like receptor 6 [K18809]
Tollo (137933682): (RefSeq) toll-like receptor Tollo [K18809]
Myd88 (137930491): (RefSeq) myeloid differentiation primary response protein MyD88 [K04729]
137931547: uncharacterized protein [K04733; EC 2.7.11.1]
pll (137925984): (RefSeq) serine/threonine-protein kinase pelle [K04730; EC 2.7.11.1]
cact (137932617): NF-kappa-B inhibitor epsilon-like [K04734]
137932802: embryonic polarity protein dorsal-like [K09254]
Dorsal (137933069): embryonic polarity protein dorsal-like isoform X1 [K09254]
slmb (137926143): (RefSeq) beta-TrCP isoform X1 [K03362]
137925909: cecropin [K20696]
137926085: cecropin-like [K20696]
137923923: peptidoglycan-recognition protein LB-like [K24076; EC 3.5.1.28]
137923996: peptidoglycan-recognition protein LB-like isoform X1 [K24076; EC 3.5.1.28]
137924003: peptidoglycan-recognition protein LB-like [K24076; EC 3.5.1.28]
137933198: peptidoglycan-recognition protein LC-like isoform X1 [K24075]
eff (137933093): (RefSeq) ubiquitin-conjugating enzyme E2-17 kDa [K06689; EC 2.3.2.23]
[EC:2.3.2.23]
Diap2 (137918391): death-associated inhibitor of apoptosis 2-like [K16060]
Uev1A (137919213): (RefSeq) ubiquitin-conjugating enzyme E2 variant 2 [K10704]
Ubc13 (137926821): ubiquitin-conjugating enzyme E2 N [K10580; EC 2.3.2.23]
imd (137926694): (RefSeq) protein immune deficiency [K20699]
Fadd (137931295): (RefSeq) fas-associated death domain protein [K02373]
Dredd (137930222): (RefSeq) caspase-8 [K04398; EC 3.4.22.61]
Tak1 (137918615): mitogen-activated protein kinase kinase kinase 7-like isoform X1 [K04427; EC 2.7.11.25]
Tab2 (137918721): (RefSeq) uncharacterized protein Tab2 isoform X1 [K04404]
Mekk1 (137927303): (RefSeq) mitogen-activated protein kinase kinase kinase 4 [K04428; EC 2.7.11.25]
lic (137932105): (RefSeq) dual specificity mitogen-activated protein kinase kinase 6 [K04432; EC 2.7.12.2]
P38mapk (137927115): mitogen-activated protein kinase p38b-like isoform X1 [K04441; EC 2.7.11.24]
Atf-2 (137922768): (RefSeq) uncharacterized protein Atf-2 isoform X1 [K04450]
Duox (137933615): (RefSeq) dual oxidase [K13411; EC 1.6.3.1, 1.11.1.-]
hep (137929452): (RefSeq) dual specificity mitogen-activated protein kinase kinase 7 isoform X1 [K04431; EC 2.7.12.2]
bsk (137919069): (RefSeq) stress-activated protein kinase JNK isoform X1 [K04440; EC 2.7.11.24]
Jra (137921290): (RefSeq) transcription factor JunD [K04448]
kay (137919774): (RefSeq) transcription factor kayak isoform X1 [K09031]
IKKbeta (137931619): (RefSeq) inhibitor of nuclear factor kappa-B kinase subunit alpha [K07209; EC 2.7.11.10]
137925132: ankyrin-3-like [K09255]
137925180: ankyrin-3-like [K09255]
137927606: LOW QUALITY PROTEIN: nuclear factor NF-kappa-B p110 subunit-like [K02580]
137931894: nuclear factor NF-kappa-B p110 subunit-like [K02580]
casp (137921798): (RefSeq) FAS-associated factor 1 [K20703]

The pathway described above: Toll and Imd signaling pathway - Battus philenor (pipe-vine swallowtail)
KEGG pathway bphi04624
Class: Organismal Systems > Immune system

Insects, such as Drosophila, have evolved complex mechanisms to combat microbial infection. TOLL and IMD pathways are responsible for the immune response that functions through the production of antimicrobial peptides (AMPs). The TOLL pathway mainly detects fungi, Gram-positive bacteria and virulence factors (proteases et al.). Activation of the TOLL pathway results in degradation of Cactus and localization of Dorsal and Dif to the nucleus. On the other hand, the IMD pathway responses to Gram-negative bacteria and leads to the activation of Relish. Dorsal, Dif and Relish induce the transcriptional up-regulation of AMPs in the nucleus.
